Pathway: Virion - Hepatitis viruses - Callithrix jacchus (white-tufted-ear marmoset)
KEGG pathway cjc03272
Organism: Callithrix jacchus (white-tufted-ear marmoset) (Eukaryotes > Animals > Mammals > Primates)
Derived from the reference map by orthology, which does not show that the pathway is active here.
Class: Genetic Information Processing > Information processing in viruses

[Genes]
- DPP4 (100393303): dipeptidyl peptidase 4 isoform X1 [K01278; EC 3.4.14.5]
- EGFR (100412158): epidermal growth factor receptor isoform X1 [K04361; EC 2.7.10.1]
- CLDN17 (100386509): claudin-17 [K06087]
- CLDN8 (100386868): claudin-8 [K06087]
- CLDN14 (100387231): claudin-14 isoform X2 [K06087]
- CLDN1 (100388993): claudin-1 [K06087]
- CLDN15 (100389731): claudin-15 [K06087]
- CLDN16 (100390083): claudin-16 isoform X1 [K06087]
- LOC100390461 (100390461): claudin-22 [K06087]
- CLDN12 (100391361): claudin-12 [K06087]
- CLDN20 (100392045): claudin-20 [K06087]
- CLDN10 (100392848): claudin-10 isoform X1 [K06087]
- CLDN18 (100394565): claudin-18 isoform X2 [K06087]
- CLDN7 (100396888): claudin-7 [K06087]
- CLDN3 (100398652): claudin-3 [K06087]
- CLDN11 (100399156): claudin-11 [K06087]
- CLDN23 (100401675): claudin-23 [K06087]
- CLDN25 (100401911): LOW QUALITY PROTEIN: putative claudin-25 [K06087]
- CLDN19 (100402018): claudin-19 isoform X1 [K06087]
- CLDN2 (100405359): claudin-2 [K06087]
- CLDN5 (100410516): claudin-5 [K06087]
- CLDN9 (100412997): claudin-9 [K06087]
- CLDN6 (100413356): claudin-6 [K06087]
- CLDN24 (100415316): putative claudin-24 [K06087]
- CLDN4 (128930080): claudin-4 [K06087]
- OCLN (100386012): occludin [K06088]
- HSPG2 (100413695): basement membrane-specific heparan sulfate proteoglycan core protein isoform X5 [K06255]
- CD9 (100397045): CD9 antigen [K06460]
- CD63 (100402379): CD63 antigen [K06497]
- CD81 (100391984): CD81 antigen [K06508]
- LAMP2 (100398116): LOW QUALITY PROTEIN: lysosome-associated membrane glycoprotein 2 [K06528]
- LAMP1 (100411833): lysosome-associated membrane glycoprotein 1 isoform X1 [K06528]
- EPCAM (100406516): epithelial cell adhesion molecule [K06737]
- TSG101 (100385622): tumor susceptibility gene 101 protein isoform X1 [K12183]
- CHMP4B (100402821): charged multivesicular body protein 4b [K12194]
- CHMP4A (103787254): charged multivesicular body protein 4a [K12194]
- VPS4A (100401960): vacuolar protein sorting-associated protein 4A isoform X1 [K12196]
- VPS4B (100409304): vacuolar protein sorting-associated protein 4B [K12196]
- CHMP1B (100387889): charged multivesicular body protein 1b [K12197]
- CHMP1A (100391923): charged multivesicular body protein 1a [K12197]
- PDCD6IP (100403510): programmed cell death 6-interacting protein isoform X2 [K12200]
- LDLR (100385319): low-density lipoprotein receptor [K12473]
- SCARB1 (100389325): scavenger receptor class B member 1 isoform X1 [K13885]
- SLC10A1 (100395505): hepatic sodium/bile acid cotransporter [K14341]
- CHMP7 (100414080): charged multivesicular body protein 7 isoform X1 [K15053]
- IST1 (100408984): vacuolar protein sorting-associated protein IST1 [K19476]
- TGOLN2 (100415649): trans-Golgi network integral membrane protein 2 isoform X1 [K27870]
